Phosphatidylethanolamine biosynthesis in Algoriphagus boritolerans DSM 17298 = JCM 18970

Class: Phospholipid metabolism. Proteins placed by automatic annotation (unreviewed entries).

Sub-pathway: phosphatidylethanolamine from CDP-diacylglycerol
Step 2 of 2: phosphatidylserine decarboxylase (EC 4.1.1.65). Genes: psd (SAMN03080598_01336, A0A1H5UT24)
  a 1,2-diacyl-sn-glycero-3-phospho-L-serine + H(+) = a 1,2-diacyl-sn-glycero-3-phosphoethanolamine + CO2 [RHEA:20828]
